Phospholipid metabolism in Clostridium taeniosporum

Class: Lipid metabolism. Proteins placed by automatic annotation (unreviewed entries).

Member: phosphate acyltransferase (EC 2.3.1.274). Genes: plsX (BGI42_05670, A0A1D7XIR9)
  a fatty acyl-[ACP] + phosphate = an acyl phosphate + holo-[ACP] [RHEA:42292]
